Organism: Zea mays CML322
Source: MaizeGDB_E2P2_CML322 E2P2 pathway table (computationally predicted pathway/genome database)

Reactions in order:
1. L-glutamate [in] => L-glutamate [out] (location: mitochondrial lumen to cytosol)
   no enzyme is linked to this step in the database
   follows step 6
2. ammonium + L-glutamate + ATP => H+ + L-glutamine + ADP + phosphate (EC 6.3.1.2)
   enzyme: glutamine synthetase, encoded by Zm00025ab009790, Zm00025ab048680, Zm00025ab056580, Zm00025ab197670, Zm00025ab264410, Zm00025ab415180, Zm00025ab450110
3. L-glutamine [in] => L-glutamine [out] (location: cytosol to mitochondrial lumen)
   no enzyme is linked to this step in the database
4. L-glutamine [in] => L-glutamine [out] (location: chloroplast stroma to cytosol)
   no enzyme is linked to this step in the database
5. 2-oxoglutarate + L-glutamine + 2 reduced ferredoxin [iron-sulfur] cluster + 2 H+ => 2 L-glutamate + 2 oxidized ferredoxin [iron-sulfur] cluster (EC 1.4.7.1)
   enzyme: glutamate synthase (ferredoxin), encoded by Zm00025ab342140
6. L-glutamate [in] => L-glutamate [out] (location: cytosol to chloroplast stroma)
   no enzyme is linked to this step in the database

Genes (8): Zm00025ab009790, Zm00025ab048680, Zm00025ab056580, Zm00025ab197670, Zm00025ab264410, Zm00025ab415180, Zm00025ab450110, Zm00025ab342140

This is the pathway glutamate-glutamine shuttle

Identifier: PWY-7061
Pathway class: Photosynthesis
Linked pathways: ammonia -> photorespiration
Evidence in the reference record: experimental
References: PMID 15273293

Summary (from the reference record of this pathway):
In plants photorespiratory glycine oxidation in leaf mitochondria yields ammonium in large amounts. The excessive amount of cytotoxic ammonia inside mitochondria is refixed into glutamate in the chloroplasts [PMID 19555410] since the critical enzyme glutamate synthase (GOGAT) is exclusively located in the chloroplasts. However our knowledge about how ammonia is shuffled from mitochondria into chloroplasts is incomplete. The original thoughts are that ammonia itself is either actively or passively transported into chloroplasts and it is in the chloroplasts where ammonia is refixed. Two other proposals emerged since the discovery of a mitochondrial localized glutamine synthase which suggested that ammonia is refixed into glutamine within mitochondria [PMID 15273293] and transported, in the form of either glutamine [PMID 16143558] or citrulline [PMID 15273293, 8278506] into chloroplasts thereafter. In the form of citrulline, the ornithine-citrulline shuttle not only transfers ammonia from mitochondria to chloroplasts, it also simultaneously transfers one molecule of CO2 that is released from photorespiration back into chloroplasts for refixation. However, this proposed dual-functional shuttle comes with an energy cost. Comparing to the conventional proposal of direct ammonia transfer, it would consume two additional molecules of ATP. On the other hand, the glutamine-glutamate shuttle although only transfers ammonia would not cost any additional energy [PMID 16143558]. Up to date, there is not enough evidence to distinguish which one(s) of the three scenarios operate in vivo.
